L-methionine biosynthesis via de novo pathway in Nocardia aurantiaca

Class: Amino-acid biosynthesis. Proteins placed by automatic annotation (unreviewed entries).

Sub-pathway: L-homocysteine from O-succinyl-L-homoserine
Step 1 of 1. Genes: metZ (GLP40_19090, A0A6I3L2W8)
  O-succinyl-L-homoserine + hydrogen sulfide = L-homocysteine + succinate [RHEA:27826]

Sub-pathway: L-homoserine from L-aspartate
Step 1 of 3: aspartate kinase (EC 2.7.2.4). Genes: GLP40_05285 (A0A6I3KTM0)
  L-aspartate + ATP = 4-phospho-L-aspartate + ADP [RHEA:23776]
Step 2 of 3: aspartate-semialdehyde dehydrogenase (EC 1.2.1.11). Genes: asd (GLP40_05290, A0A6I3KXI6)
  L-aspartate 4-semialdehyde + phosphate + NADP(+) = 4-phospho-L-aspartate + NADPH + H(+) [RHEA:24284]
Step 3 of 3: homoserine dehydrogenase (EC 1.1.1.3). Genes: GLP40_03385 (A0A6I3KRA0)
  L-homoserine + NAD(+) = L-aspartate 4-semialdehyde + NADH + H(+) [RHEA:15757]
  L-homoserine + NADP(+) = L-aspartate 4-semialdehyde + NADPH + H(+) [RHEA:15761]

Sub-pathway: L-methionine from L-homocysteine (MetH route)
Step 1 of 1: methionine synthase (EC 2.1.1.13). Genes: metH (GLP40_16845, A0A6I3L1H1)
  (6S)-5-methyl-5,6,7,8-tetrahydrofolate + L-homocysteine = (6S)-5,6,7,8-tetrahydrofolate + L-methionine [RHEA:11172]

Sub-pathway: O-acetyl-L-homoserine from L-homoserine
Step 1 of 1: homoserine O-acetyltransferase (EC 2.3.1.31). Genes: metXA (GLP40_02605, A0A6I3KW03)
  L-homoserine + acetyl-CoA = O-acetyl-L-homoserine + CoA [RHEA:13701]

Not placed at a step:
Other members. Genes: metE (GLP40_28095, A0A6I3L512)
